One subsystem of Gut microbiome atlas model msp_0765, a genome-scale metabolic model of unclassified Prevotellaceae (metagenomic species pangenome msp_0765): 13 reactions.
The model file names no subsystems; reactions are grouped by the subsystem or pathway that their identifiers have in BiGG, VMH, KEGG or MetaCyc, so a group may be only a fragment of its pathway.

1. 2-Acetolactate pyruvate-lyase (carboxylating), EC 2.2.1.6, 4.1.3.18
   2 Pyruvate + H+ -> CO2 + ALCTT  (cytosol)

2. 2,3-Dihydroxy-3-methylbutanoate:NADP+ oxidoreductase (isomerizing), EC 1.1.1.86
   NADPH + H+ + ALCTT -> NADP + 2,3-Dihydroxy-isovalerate  (cytosol)

3. 2,3-Dihydroxy-3-methylbutanoate hydro-lyase, EC 4.2.1.9
   2,3-Dihydroxy-isovalerate -> H2O + 3-Methyl-2-oxobutanoate  (cytosol)

4. 5,10-Methylenetetrahydrofolate:3-methyl-2-oxobutanoate, EC 2.1.2.11
   H2O + 3-Methyl-2-oxobutanoate + 5-10-Methylenetetrahydrofolate <-> Tetrahydrofolate + 2-Dehydropantoate  (cytosol)

5. ATP:pantothenate 4'-phosphotransferase, EC 2.7.1.33, 2.7.1.34
   ATP + Pantetheine -> ADP + Phosphopantetheine  (cytosol)

6. ATP:pantetheine-4'-phosphate adenylyltransferase, EC 2.7.7.3
   ATP + Phosphopantetheine <-> PPi + Dephospho-CoA  (cytosol)

7. ATP:dephospho-CoA 3'-phosphotransferase, EC 2.7.1.24
   ATP + Dephospho-CoA -> ADP + CoA  (cytosol)

8. Dephospho-CoA nucleotidohydrolase, EC 3.6.1.9
   H2O + Dephospho-CoA -> AMP + Phosphopantetheine  (cytosol)

9. ATP:pantothenate 4'-phosphotransferase, EC 2.7.1.33
   ATP + N-Pantothenoylcysteine <-> ADP + (R)-4'-Phosphopantothenoyl-L-cysteine  (cytosol)

10. N-[(R)-4'-Phosphopantothenoyl]-L-cysteine carboxy-lyase, EC 4.1.1.36
   H+ + (R)-4'-Phosphopantothenoyl-L-cysteine -> CO2 + Phosphopantetheine  (cytosol)

11. CoA:apo-[acyl-carrier-protein] pantetheinephosphotransferase, EC 2.7.8.7
   CoA + apo-ACP -> Adenosine 3-5-bisphosphate + ACP  (cytosol)

12. ATP:pantothenate 4'-phosphotransferase, EC 2.7.1.33
   ATP + PAN -> ADP + 4-phosphopantothenate  (cytosol)

13. phosphopantothenate-cysteine ligase, EC 6.3.2.5
   CTP + L-Cysteine + 4-phosphopantothenate -> PPi + CMP + (R)-4'-Phosphopantothenoyl-L-cysteine  (cytosol)

Subsystem: Pantothenate and CoA biosynthesis